Glycine biosynthesis in Kribbella jejuensis

Class: Amino-acid biosynthesis. Proteins placed by automatic annotation (unreviewed entries).

Sub-pathway: glycine from L-serine
Step 1 of 1: glycine hydroxymethyltransferase (EC 2.1.2.1). Genes: glyA (FB475_6459, A0A542DUL0)
  (6R)-5,10-methylene-5,6,7,8-tetrahydrofolate + glycine + H2O = (6S)-5,6,7,8-tetrahydrofolate + L-serine [RHEA:15481]
